1-deoxy-D-xylulose 5-phosphate biosynthesis in Oleiharenicola lentus

Class: Metabolic intermediate biosynthesis. Proteins placed by automatic annotation (unreviewed entries).

Sub-pathway: 1-deoxy-D-xylulose 5-phosphate from D-glyceraldehyde 3-phosphate and pyruvate
Step 1 of 1: 1-deoxy-D-xylulose-5-phosphate synthase (EC 2.2.1.7). Genes: dxs (ESB00_08270, A0A4Q1CA02)
  D-glyceraldehyde 3-phosphate + pyruvate + H(+) = 1-deoxy-D-xylulose 5-phosphate + CO2 [RHEA:12605]
